Organism: Francisella frigiditurris. Proteins placed by automatic annotation (unreviewed entries).

Sub-pathway: AMP from IMP
Step 1 of 2: adenylosuccinate synthase (EC 6.3.4.4). Genes: purA (KX01_304, A0A1J0KSV9)
  IMP + L-aspartate + GTP = N(6)-(1,2-dicarboxyethyl)-AMP + GDP + phosphate + 2 H(+) [RHEA:15753]
Step 2 of 2: adenylosuccinate lyase (EC 4.3.2.2). Genes: purB (KX01_198, A0A1J0KSW8)
  (2S)-2-[5-amino-1-(5-phospho-beta-D-ribosyl)imidazole-4-carboxamido]succinate = 5-amino-1-(5-phospho-beta-D-ribosyl)imidazole-4-carboxamide + fumarate [RHEA:23920]
  N(6)-(1,2-dicarboxyethyl)-AMP = fumarate + AMP [RHEA:16853]

Pathway: AMP biosynthesis via de novo pathway (purine metabolism) in Francisella frigiditurris.
